5-phospho-alpha-D-ribose 1-diphosphate biosynthesis in Prochlorococcus marinus str. MIT 9303

Class: Metabolic intermediate biosynthesis. Proteins placed by automatic annotation (unreviewed entries).

Sub-pathway: 5-phospho-alpha-D-ribose 1-diphosphate from D-ribose 5-phosphate (route I)
Step 1 of 1: ribose-phosphate diphosphokinase (EC 2.7.6.1). Genes: prsA (P9303_09761, A2C8B5)
  D-ribose 5-phosphate + ATP = 5-phospho-alpha-D-ribose 1-diphosphate + AMP + H(+) [RHEA:15609]
